A KEGG organism pathway
Organism: Vibrio vulnificus 93U204 (Prokaryotes > Bacteria > other Gammaproteobacteria > Vibrio)
Projected from a reference pathway through KEGG orthologs, so not all of it need apply to this organism.

[Genes]
  VV93_v1c25180: DNA mismatch repair protein MutS [K03555]
  mutL (VV93_v1c28010): DNA mismatch repair protein [K03572]
  VV93_v1c06140: DNA mismatch repair protein [K03573]
  uvrD (VV93_v1c29130): DNA-dependent helicase II [K03657; EC 5.6.2.4]
  sbcB (VV93_v1c13810): exonuclease I [K01141; EC 3.1.11.1]
  xseA (VV93_v1c07200): exodeoxyribonuclease VII large subunit [K03601; EC 3.1.11.6]
  VV93_v1c08090: exodeoxyribonuclease VII small subunit [K03602; EC 3.1.11.6]
  VV93_v1c06060: ssDNA exonuclease RecJ [K07462; EC 3.1.-.-]
  VV93_v1c26750: single-stranded DNA-binding protein [K03111]
  dnaE (VV93_v1c22610): DNA polymerase III subunit alpha [K02337; EC 2.7.7.7]
  dnaN (VV93_v1c00020): DNA polymerase III subunit beta [K02338; EC 2.7.7.7]
  dnaX (VV93_v1c21180): DNA polymerase III subunits gamma and tau [K02343; EC 2.7.7.7]
  holA (VV93_v1c08460): DNA polymerase III subunit delta [K02340; EC 2.7.7.7]
  holB (VV93_v1c11980): DNA polymerase III subunit delta' [K02341; EC 2.7.7.7]
  dnaQ (VV93_v1c18660): DNA polymerase III subunit epsilon [K02342; EC 2.7.7.7]
  dnaQ (VV93_v1c22500): DNA polymerase III subunit epsilon [K02342; EC 2.7.7.7]
  dnaQ (VV93_v1c28500): DNA polymerase III subunit epsilon [K02342; EC 2.7.7.7]
  VV93_v1c37910: DNA polymerase III subunit epsilon [K02342; EC 2.7.7.7]
  VV93_v1c43110: DNA polymerase III subunit epsilon [K02342; EC 2.7.7.7]
  polC (VV93_v1c43980): DNA polymerase III subunit alpha [K02342; EC 2.7.7.7]
  holC (VV93_v1c26330): DNA polymerase III subunit chi [K02339; EC 2.7.7.7]
  VV93_v1c24080: DNA polymerase III subunit psi [K02344; EC 2.7.7.7]
  ligA (VV93_v1c09080): NAD-dependent DNA ligase LigA [K01972; EC 6.5.1.2]
  VV93_v1c27150: site-specific DNA methylase [K06223; EC 2.1.1.72]

Name of this pathway: Mismatch repair - Vibrio vulnificus 93U204
KEGG pathway vvl03430
Class: Genetic Information Processing > Replication and repair
